Organism: Gordonia effusa NBRC 100432. Proteins placed by automatic annotation (unreviewed entries).

Member: glucose-1-phosphate adenylyltransferase (EC 2.7.7.27). Genes: glgC (GOEFS_132_00900, H0R708)
  alpha-D-glucose 1-phosphate + ATP + H(+) = ADP-alpha-D-glucose + diphosphate [RHEA:12120]
Other members. Genes: glgB (GOEFS_121_00630, H0R6G0)

Pathway: glycogen biosynthesis (glycan biosynthesis) in Gordonia effusa NBRC 100432.
